Organism: Pan troglodytes

Receptors in cell-cell communication lists:
AGER: listed by ConnectomeDB2025; inferred from the human pair; PMID 14623906

Ligand: ITGAX